EMBL GEMs Salsuginibacillus kocurii DSM 18087: Murein Biosynthesis
Organism: Salsuginibacillus kocurii DSM 18087
8 reactions and 5 genes.
The model file names no subsystems; reactions are grouped by the subsystem or pathway that their identifiers have in BiGG, VMH, KEGG or MetaCyc, so a group may be only a fragment of its pathway.

1. Murein D,D-carboxypeptidase (murein5p3p) (periplasm), EC 3.4.16.4
   H2O + Two linked disacharide pentapeptide and tripeptide murein units (uncrosslinked, middle of chain) → D-Alanine + Two linked disacharide tetrapeptide and tripeptide murein units (uncrosslinked, middle of chain)  (periplasm)
   Genes: WP_018922171.1 or WP_018923303.1

2. Murein L,D-carboxypeptidase (murein4p3p) (periplasm), EC 3.4.17.13
   H2O + Two linked disacharide tetrapeptide and tripeptide murein units (uncrosslinked, middle of chain) → D-Alanine + Two linked disacharide tripeptide murein units (uncrosslinked, middle of chain)  (periplasm)

3. Murein polymerizing transglycosylase
   2 Undecaprenyl-diphospho-N-acetylmuramoyl-(N-acetylglucosamine)-L-ala-D-glu-meso-2,6-diaminopimeloyl-D-ala-D-ala [cytosol] → 2 H+ [cytosol] + 2 Undecaprenyl diphosphate [cytosol] + Two linked disacharide pentapeptide murein units (uncrosslinked, middle of chain) [periplasm]
   Genes: WP_018923214.1 or WP_051081159.1

4. Murein crosslinking transpeptidase 1A:(A2pm->D-ala) (periplasm)
   Two linked disacharide pentapeptide murein units (uncrosslinked, middle of chain) → D-Alanine + Two disacharide linked murein units, pentapeptide crosslinked tetrapeptide (A2pm->D-ala) (middle of chain)  (periplasm)
   Genes: WP_018922850.1

5. Murein D,D-carboxypeptidase (murein5px4p) (periplasm), EC 3.4.16.4
   H2O + Two disacharide linked murein units, pentapeptide crosslinked tetrapeptide (A2pm->D-ala) (middle of chain) → D-Alanine + Two disacharide linked murein units, tetrapeptide corsslinked tetrapeptide (A2pm->D-ala) (middle of chain)  (periplasm)
   Genes: WP_018922171.1 or WP_018923303.1

6. Murein crosslinking transpeptidase 1B:(A2pm->A2pm) (periplasm)
   Two linked disacharide pentapeptide murein units (uncrosslinked, middle of chain) → D-Alanyl-D-alanine + Two disacharide linked murein units, pentapeptide corsslinked tripeptide (A2pm->A2pm) (middle of chain)  (periplasm)
   Genes: WP_018922850.1

7. Murein D,D-carboxypeptidase (murein5p5p) (periplasm), EC 3.4.16.4
   H2O + Two linked disacharide pentapeptide murein units (uncrosslinked, middle of chain) → D-Alanine + Two linked disacharide pentapeptide and tetrapeptide murein units (uncrosslinked, middle of chain)  (periplasm)
   Genes: WP_018922171.1 or WP_018923303.1

8. Murein D,D-carboxypeptidase (murein5p4p) (periplasm), EC 3.4.16.4
   H2O + Two linked disacharide pentapeptide and tetrapeptide murein units (uncrosslinked, middle of chain) → D-Alanine + Two linked disacharide tetrapeptide murein units (uncrosslinked, middle of chain)  (periplasm)
   Genes: WP_018922171.1 or WP_018923303.1